Glycerol degradation via glycerol kinase pathway in Malurus cyaneus samueli

Class: Polyol metabolism. Proteins placed by automatic annotation (unreviewed entries).

Sub-pathway: sn-glycerol 3-phosphate from glycerol
Step 1 of 1: glycerol kinase (EC 2.7.1.30). Genes: ENSMCSG00000011364.1 (A0A8C5U398)
  glycerol + ATP = sn-glycerol 3-phosphate + ADP + H(+) [RHEA:21644]

Not placed at a step:
Other members. Genes: ENSMCSG00000011364.1 (A0A8C5U4B6), ENSMCSG00000014284.1 (A0A8C5UDD0)
